Pathway: Steroid degradation - Lacibacter sediminis
KEGG pathway lacs00984
Organism: Lacibacter sediminis (Prokaryotes > Bacteria > Bacteroidota > Lacibacter)
Derived from the reference map by orthology, which does not show that the pathway is active here.
Class: Metabolism > Xenobiotics biodegradation and metabolism

Reactions:
* 3-[(3aS,4S,5R,7aS)-5-Hydroxy-7a-methyl-1-oxooctahydro-1H-inden-4-yl]-3-oxopropanoyl-CoA => Acetyl-CoA + (3aS,4S,5R,7aS)-5-Hydroxy-7a-methyl-1-oxooctahydro-1H-indene-4-carboxyl-CoA. 3-[(3aS,4S,5R,7aS)-5-Hydroxy-7a-methyl-1-oxooctahydro-1H-inden-4-yl]-3-oxopropanoyl-CoA + CoA <=> (3aS,4S,5R,7aS)-5-Hydroxy-7a-methyl-1-oxooctahydro-1H-indene-4-carboxyl-CoA + Acetyl-CoA (R13479, EC 2.3.1.16). Catalysed by acetyl-CoA acyltransferase: H4075_18315.
* 9-Carboxy-6-methyl-3,7-dioxononanoyl-CoA => Acetyl-CoA + 7-Carboxy-4-methyl-5-oxoheptanoyl-CoA. 9-Carboxy-6-methyl-3,7-dioxononanoyl-CoA + CoA <=> 7-Carboxy-4-methyl-5-oxoheptanoyl-CoA + Acetyl-CoA (R13483, EC 2.3.1.16). Catalysed by acetyl-CoA acyltransferase: H4075_18315.
* 3,24-Dioxocholest-4-en-26-oyl-CoA => Propanoyl-CoA + 3-Oxochol-4-en-24-oyl-CoA. 3,24-Dioxocholest-4-en-26-oyl-CoA + CoA <=> 3-Oxochol-4-en-24-oyl-CoA + Propanoyl-CoA (R13467, EC 2.3.1.16). Catalysed by acetyl-CoA acyltransferase: H4075_18315.
* 3,22-Dioxochol-4-en-24-oyl-CoA => Acetyl-CoA + 3-Oxopregnene-20-carboxyl-CoA. 3,22-Dioxochol-4-en-24-oyl-CoA + CoA <=> 3-Oxopregnene-20-carboxyl-CoA + Acetyl-CoA (R13471, EC 2.3.1.16). Catalysed by acetyl-CoA acyltransferase: H4075_18315.
